A KEGG organism pathway
Organism: Sporosarcina thermotolerans (Prokaryotes > Bacteria > Bacilli > Sporosarcina)
Projected from a reference pathway through KEGG orthologs, so not all of it need apply to this organism.
Only part of this genome's gene assignments is listed here.

## Reactions
* L-Histidinol phosphate => L-Histidinol. L-Histidinol phosphate + H2O <=> L-Histidinol + Orthophosphate (R03013, EC 3.1.3.15). Catalysed by histidinol-phosphatase (PHP family): QNH10_08135, QNH10_17260.
* L-Histidine => Urocanate. L-Histidine <=> Urocanate + Ammonia (R01168, EC 4.3.1.3). Catalysed by histidine ammonia-lyase: hutH (QNH10_09515).

Name of this pathway: Histidine metabolism - Sporosarcina thermotolerans
KEGG pathway stho00340
Class: Metabolism > Amino acid metabolism
